A KEGG organism pathway
Organism: Mycoplasmopsis arginini (Prokaryotes > Bacteria > Mycoplasmatota > Mycoplasmopsis)
Genes are placed on KEGG's reference pathway by orthology. The organism may not use every step.

## Reactions
* Inosine <=> Hypoxanthine. Inosine + Orthophosphate <=> Hypoxanthine + alpha-D-Ribose 1-phosphate (R01863, EC 2.4.2.1). Catalysed by purine-nucleoside phosphorylase: deoD (MARG145_0380).
* AMP <=> ADP. ATP + AMP <=> 2 ADP (R00127, EC 2.7.4.3). Catalysed by adenylate kinase: adk (MARG145_0175).
* GMP <=> GDP. ATP + GMP <=> ADP + GDP (R00332, EC 2.7.4.8). Catalysed by guanylate kinase: gmk (MARG145_0566).
* Guanosine <=> Guanine. Guanosine + Orthophosphate <=> Guanine + alpha-D-Ribose 1-phosphate (R02147, EC 2.4.2.1). Catalysed by purine-nucleoside phosphorylase: deoD.
* D-Ribose 5-phosphate => 5-Phospho-alpha-D-ribose 1-diphosphate. ATP + D-Ribose 5-phosphate <=> AMP + 5-Phospho-alpha-D-ribose 1-diphosphate (R01049, EC 2.7.6.1). Catalysed by ribose-phosphate pyrophosphokinase: prsA (MARG145_0615).
* 1-(5'-Phosphoribosyl)-5-amino-4-imidazolecarboxamide <=> 5-Amino-4-imidazolecarboxyamide. 1-(5'-Phosphoribosyl)-5-amino-4-imidazolecarboxamide + Diphosphate <=> 5-Amino-4-imidazolecarboxyamide + 5-Phospho-alpha-D-ribose 1-diphosphate (R04378, EC 2.4.2.7). Catalysed by adenine phosphoribosyltransferase: apt (MARG145_0421).
* Hypoxanthine => IMP. IMP + Diphosphate <=> Hypoxanthine + 5-Phospho-alpha-D-ribose 1-diphosphate (R01132, EC 2.4.2.8). Catalysed by hypoxanthine phosphoribosyltransferase: hpt (MARG145_0083).
* Adenine <=> Deoxyadenosine. Deoxyadenosine + Orthophosphate <=> Adenine + 2-Deoxy-D-ribose 1-phosphate (R02557, EC 2.4.2.1). Catalysed by purine-nucleoside phosphorylase: deoD.
* dAMP <=> dADP. ATP + dAMP <=> ADP + dADP (R01547, EC 2.7.4.3). Catalysed by adenylate kinase: adk.
* Deoxyinosine <=> Hypoxanthine. Deoxyinosine + Orthophosphate <=> Hypoxanthine + 2-Deoxy-D-ribose 1-phosphate (R02748, EC 2.4.2.1). Catalysed by purine-nucleoside phosphorylase: deoD.
* AMP <=> Adenine. AMP + Diphosphate <=> Adenine + 5-Phospho-alpha-D-ribose 1-diphosphate (R00190, EC 2.4.2.7). Catalysed by adenine phosphoribosyltransferase: apt.
* Adenosine <=> Adenine. Adenosine + Orthophosphate <=> Adenine + alpha-D-Ribose 1-phosphate (R01561, EC 2.4.2.1). Catalysed by purine-nucleoside phosphorylase: deoD.
* Xanthine => Xanthosine 5'-phosphate. Xanthosine 5'-phosphate + Diphosphate <=> Xanthine + 5-Phospho-alpha-D-ribose 1-diphosphate (R02142, EC 2.4.2.8). Catalysed by hypoxanthine phosphoribosyltransferase: hpt.
* Xanthosine <=> Xanthine. Xanthosine + Orthophosphate <=> Xanthine + alpha-D-Ribose 1-phosphate (R02297, EC 2.4.2.1). Catalysed by purine-nucleoside phosphorylase: deoD.
* Carbamoyl phosphate => HCO3- + Ammonia. ATP + Ammonia + HCO3- <=> ADP + Carbamoyl phosphate + H2O (R00150, EC 2.7.2.2). Catalysed by carbamate kinase: arcC (MARG145_0640).
* P1,P4-Bis(5'-adenosyl)tetraphosphate => ATP. P1,P4-Bis(5'-adenosyl)tetraphosphate + H2O <=> ATP + AMP (R00184, EC 3.6.1.17). Catalysed by bis(5'-nucleosidyl)-tetraphosphatase: idi (MARG145_0692).
* Guanine => GMP. GMP + Diphosphate <=> Guanine + 5-Phospho-alpha-D-ribose 1-diphosphate (R01229, EC 2.4.2.8). Catalysed by hypoxanthine phosphoribosyltransferase: hpt.
* dGMP <=> dGDP. ATP + dGMP <=> ADP + dGDP (R02090, EC 2.7.4.8). Catalysed by guanylate kinase: gmk.
* dZMP => dZDP. dZMP + ATP <=> dZDP + ADP (R12852, EC 2.7.4.8). Catalysed by guanylate kinase: gmk.
* Deoxyguanosine <=> Guanine. Deoxyguanosine + Orthophosphate <=> Guanine + 2-Deoxy-D-ribose 1-phosphate (R01969, EC 2.4.2.1). Catalysed by purine-nucleoside phosphorylase: deoD.
* GTP => P1,P4-Bis(5'-guanosyl) tetraphosphate. P1,P4-Bis(5'-guanosyl) tetraphosphate + H2O <=> GTP + GMP (R01232, EC 3.6.1.17). Catalysed by bis(5'-nucleosidyl)-tetraphosphatase: idi.
* alpha-D-Ribose 1-phosphate <=> D-Ribose 5-phosphate (R01057, EC 5.4.2.7). Catalysed by phosphopentomutase: deoB (MARG145_0529).
* P1,P4-Bis(5'-xanthosyl) tetraphosphate => XTP. P1,P4-Bis(5'-xanthosyl) tetraphosphate + H2O <=> XTP + Xanthosine 5'-phosphate (R02805, EC 3.6.1.17). Catalysed by bis(5'-nucleosidyl)-tetraphosphatase: idi.
* 2',3'-Cyclic AMP => 3'-AMP. 2',3'-Cyclic AMP + H2O <=> 3'-AMP (R03537, EC 3.1.4.16). Catalysed by 2',3'-cyclic-nucleotide 2'-phosphodiesterase: ymdB (MARG145_0398).
* 2',3'-Cyclic GMP => Guanosine 3'-phosphate. 2',3'-Cyclic GMP + H2O <=> Guanosine 3'-phosphate (R05135, EC 3.1.4.16). Catalysed by 2',3'-cyclic-nucleotide 2'-phosphodiesterase: ymdB.

Name of this pathway: Purine metabolism - Mycoplasmopsis arginini
KEGG pathway marg00230
Class: Metabolism > Nucleotide metabolism

## Modules complete in this genome
* PRPP biosynthesis, ribose-5P => PRPP (M00005)
